L-cysteine biosynthesis in Rhizobium johnstonii 3841

Class: Amino-acid biosynthesis. Proteins placed by automatic annotation (unreviewed entries).

Sub-pathway: L-cysteine from L-serine
Step 1 of 2: serine O-acetyltransferase (EC 2.3.1.30). Genes: cysE2 (RL4152, Q1MBP2), cysE1 (RL2209, Q1MH66)
  L-serine + acetyl-CoA = O-acetyl-L-serine + CoA [RHEA:24560]
